Organism: Sphaerobolus stellatus SS14. Proteins placed by automatic annotation (unreviewed entries).

Sub-pathway: xanthine from guanine
Step 1 of 1: guanine deaminase (EC 3.5.4.3). Genes: M422DRAFT_274247 (A0A0C9T7D2), M422DRAFT_68111 (A0A0C9VUI1)
  guanine + H2O + H(+) = xanthine + NH4(+) [RHEA:14665]

Pathway: guanine degradation (purine metabolism) in Sphaerobolus stellatus SS14.
